Pathway: Mitophagy - animal - Cardiocondyla obscurior
KEGG pathway cobs04137
Organism: Cardiocondyla obscurior (Eukaryotes > Animals > Insects > Hymenoptera)
The steps and any description are KEGG's general ones. This genome's genes are matched to them by orthology.
Only part of this genome's gene assignments is listed here.
Class: Cellular Processes > Transport and catabolism

Mitochondria act as the energy powerhouse of the cell, and are essential for eukaryotic cells to grow and function normally. However, deleterious byproducts of oxidative phosphorylation process called reactive oxidative species (ROS) lead to mitochondrial dysfunction. If the damage is too excessive to be repaired, such mitochondria are selectively recognized and targeted for degradation by a specific mode of autophagy, termed mitophagy. The loss of the mitochondrial membrane potential can induce mitophagy, involving the kinase PINK1 and the E3 ligase Parkin. PINK1 serves as the sensor for the mitochondrial depolarization and recruits Parkin, followed by ubiquitin-dependent recruitment of mitophagy receptors. There are also several PINK1/Parkin-independent mitophagy pathways, in which a group of LIR-containing receptors are required in response to different stimuli. Mitophagy contributes to the maintenance of a healthy mitochondrial network and the prevention of programmed cell death.

Interactions and regulation (reference wiring, genes placed by orthology)
139110369 [AMFR] activates the complex of Rpl40 group (Rpl40, Rps27a, 139102027 [UBB_C], Ubi-p63e) + Marf group (Marf, Miro, Tom70, 139111875 [FKBP8]) by ubiquitination.
Smurf activates the complex of Rpl40 group + Marf group by ubiquitination.
The complex of Pink1 + 139106970 [TOM40] + Tom70 + Tom20 activates Ari-1 and Atg6.
The complex of Pink1 + 139106970 [TOM40] + Tom70 + Tom20 activates Park by phosphorylation.
Ari-1 activates the complex of Rpl40 group + Marf group by ubiquitination.
Park activates the complex of Rpl40 group + Marf group by ubiquitination.
Park inhibits Marf.
Pink1 activates 139101792 [BCL2L1] by phosphorylation.
139101792 [BCL2L1] inhibits 139105917 [PGAM5].
139105917 [PGAM5] inhibits 139108520 [FUNDC1] by dephosphorylation.
139108520 [FUNDC1] binds Atg8a/139106963 [MAP1LC].
139103709 [HUWE1] activates the complex of Rpl40 group + Marf group by ubiquitination.
Mul1 activates the complex of Rpl40 group + Marf group by ubiquitination.
Ikkepsilon activates Ref(2)p by phosphorylation.
Ref(2)p binds Atg8a/139106963 [MAP1LC].
Usp30 inhibits Marf group.
Marf group binds Ref(2)p.
Ckiialpha/Ckiibeta inhibits 139108520 [FUNDC1] by phosphorylation.
Src64b inhibits 139108520 [FUNDC1] by phosphorylation.
Bnip3 binds Atg8a/139106963 [MAP1LC].
Ras85d/Ras64b/139113556 [MRAS] indirectly activates Sima.
Sima induces expression of Bnip3.
Eif2alpha activates Crc.
Crc induces expression of Park.
Bsk activates Jra by phosphorylation.
139111875 [FKBP8] binds Atg8a/139106963 [MAP1LC].
Mul1 binds Atg8a/139106963 [MAP1LC].
139112306 [SAM50] binds Atg8a/139106963 [MAP1LC].
Phb2 binds Atg8a/139106963 [MAP1LC].
Rabex-5 activates Rab5.
The complex of Mon1 + Ccz1 activates Rab7.
Park indirectly activates Mitf.
Fis1 activates Tbc1d15-17.
Tbc1d15-17 activates Rab7.

Genes
Rpl40 (139111342): ubiquitin-large subunit ribosomal protein L40e [K02927]
Rps27a (139106741): ubiquitin-small subunit ribosomal protein S27Ae [K02977]
Ckiialpha (139111764): casein kinase II subunit alpha [K03097; EC 2.7.11.1]
Ckiibeta (139104395): casein kinase II subunit beta [K03115]
Eif2alpha (139104606): translation initiation factor 2 subunit 1 [K03237]
Crc (139105144): cyclic AMP-dependent transcription factor ATF-4 [K04374]
Bsk (139107175): mitogen-activated protein kinase 8/9/10 (c-Jun N-terminal kinase) [K04440; EC 2.7.11.24]
Jra (139105131): transcription factor AP-1 [K04448]
Park (139108476): parkin [K04556; EC 2.3.2.31]
139101792: Bcl-2-like 1 (apoptosis regulator Bcl-X) [K04570]
Smurf (139109288): E3 ubiquitin ligase SMURF1/2 [K04678; EC 2.3.2.26]
Ikkepsilon (139112018): TANK-binding kinase 1 [K05410; EC 2.7.11.10]
Pink1 (139113604): PTEN induced putative kinase 1 [K05688; EC 2.7.11.1]
Src64b (139101564): tyrosine-protein kinase Src [K05704; EC 2.7.10.2]
Marf (139110758): mitofusin 2 [K06030; EC 3.6.5.-]
139112306: outer membrane protein insertion porin family [K07277]
Ras85d (139111770): GTPase KRas [K07827]
Ras64b (139104175): Ras-related protein R-Ras2 [K07830]
139113556: Ras-related protein M-Ras [K07831]
Miro (139103366): mitochondrial Rho GTPase 1 [K07870; EC 3.6.5.-]
Rab5 (139104476): Ras-related protein Rab-5B [K07888]
Rab7 (139106974): Ras-related protein Rab-7A [K07897; EC 3.6.5.2]
Sima (139108317): hypoxia-inducible factor 1 alpha [K08268]
Atg6 (139110937): beclin [K08334]
Atg8a (139101386): GABA(A) receptor-associated protein [K08341]
139102027: ubiquitin B/C [K08770]
Ubi-p63e (139104097): ubiquitin B/C [K08770]
Foxo (139104078): forkhead box protein O3 [K09408]
Mitf (139103072): microphthalmia-associated transcription factor [K09455]
139111875: FK506-binding protein 8 [K09574; EC 5.2.1.8]
139106963: microtubule-associated protein 1 light chain [K10435]
139103709: E3 ubiquitin-protein ligase HUWE1 [K10592; EC 2.3.2.26]
139110369: E3 ubiquitin-protein ligase AMFR [K10636; EC 2.3.2.36]
139106970: mitochondrial import receptor subunit TOM40 homolog 2 [K11518]
Usp30 (139103815): ubiquitin carboxyl-terminal hydrolase 30 [K11851; EC 3.4.19.12]
Ari-1 (139101680): ariadne-1 [K11968; EC 2.3.2.31]
Ter94 (139109555): transitional endoplasmic reticulum ATPase [K13525]
Ref(2)p (139110635): sequestosome 1 [K14381]
Bnip3 (139106579): BCL2/adenovirus E1B 19 kDa protein-interacting protein 3 [K15464]
139105917: serine/threonine-protein phosphatase PGAM5 [K15637; EC 3.1.3.16]
Mul1 (139109489): E3 ubiquitin-protein ligase MUL1 [K15688; EC 2.3.2.27]
Phb2 (139104155): prohibitin 2 [K17081]
Tom70 (139111570): mitochondrial import receptor subunit TOM70 [K17768]
Tom20 (139110110): mitochondrial import receptor subunit TOM20 [K17770]
Atg9 (139109853): autophagy-related protein 9 [K17907]
Fis1 (139103611): mitochondrial fission 1 protein [K17969]
139108520: FUN14 domain-containing protein 1 [K17986]
Rabex-5 (139104313): Rab5 GDP/GTP exchange factor [K20131]
Tbc1d15-17 (139111240): TBC1 domain family member 15 [K20168]
Mon1 (139101825): vacuolar fusion protein MON1 [K20195]
Ccz1 (139108353): vacuolar fusion protein CCZ1, animal type [K27045]
